One subsystem of EMBL GEMs Shewanella mangrovi YQH10, a genome-scale metabolic model of Shewanella mangrovi YQH10: 20 reactions and 21 genes.
The model file names no subsystems; reactions are grouped by the subsystem or pathway that their identifiers have in BiGG, VMH, KEGG or MetaCyc, so a group may be only a fragment of its pathway.

- D-Erythrose 4-phosphate + H2O + Phosphoenolpyruvate -> 2-Dehydro-3-deoxy-D-arabino-heptonate 7-phosphate + Phosphate in the cytosol. 3-deoxy-D-arabino-heptulosonate 7-phosphate synthetase (EC 2.5.1.54), encoded by WP_037439178.1 or WP_037439764.1 or WP_037441230.1.
- 2-Dehydro-3-deoxy-D-arabino-heptonate 7-phosphate -> 3-Dehydroquinate + Phosphate in the cytosol. 3-dehydroquinate synthase (EC 4.2.3.4), encoded by WP_037445471.1.
- 3-Dehydroquinate -> 3-Dehydroshikimate + H2O in the cytosol. 3-dehydroquinate dehydratase, irreversible (EC 4.2.1.10), encoded by WP_037441969.1.
- 3-Dehydroshikimate + H+ + NADPH <-> NADP+ + Shikimate in the cytosol. Shikimate dehydrogenase (EC 1.1.1.282), encoded by WP_037445572.1.
- ATP + Shikimate -> ADP + H+ + Shikimate 5-phosphate in the cytosol. Shikimate kinase (EC 2.7.1.71), encoded by WP_037445470.1.
- Phosphoenolpyruvate + Shikimate 5-phosphate <-> 5-O-(1-Carboxyvinyl)-3-phosphoshikimate + Phosphate in the cytosol. 3-phosphoshikimate 1-carboxyvinyltransferase (EC 2.5.1.19), encoded by WP_037439558.1.
- 5-O-(1-Carboxyvinyl)-3-phosphoshikimate -> Chorismate + Phosphate in the cytosol. Chorismate synthase (EC 4.2.3.5), encoded by WP_037440472.1.
- Chorismate + L-Glutamine -> Anthranilate + L-Glutamate + H+ + Pyruvate in the cytosol. Anthranilate synthase (EC 4.1.3.27), encoded by WP_037440530.1 and WP_052074536.1.
- Anthranilate + 5-Phospho-alpha-D-ribose 1-diphosphate -> Diphosphate + N-(5-Phospho-D-ribosyl)anthranilate in the cytosol. Anthranilate phosphoribosyltransferase (EC 2.4.2.18), encoded by WP_037440530.1 or WP_052074514.1.
- N-(5-Phospho-D-ribosyl)anthranilate -> 1-(2-Carboxyphenylamino)-1-deoxy-D-ribulose 5-phosphate in the cytosol. Phosphoribosylanthranilate isomerase (irreversible) (EC 5.3.1.24), encoded by WP_037440532.1.
- 1-(2-Carboxyphenylamino)-1-deoxy-D-ribulose 5-phosphate + H+ -> C'-(3-Indolyl)-glycerol 3-phosphate + CO2 + H2O in the cytosol. Indole-3-glycerol-phosphate synthase (EC 4.1.1.48), encoded by WP_037440532.1.
- C'-(3-Indolyl)-glycerol 3-phosphate + L-Serine -> Glyceraldehyde 3-phosphate + H2O + L-Tryptophan in the cytosol. Tryptophan synthase (indoleglycerol phosphate) (EC 4.2.1.20), encoded by WP_037440534.1 and WP_037440537.1.
- C'-(3-Indolyl)-glycerol 3-phosphate -> Glyceraldehyde 3-phosphate + Indole in the cytosol. Tryptophan synthase (indoleglycerol phosphate) (EC 4.2.1.20), encoded by WP_037440534.1 and WP_037440537.1.
- Indole + L-Serine -> H2O + L-Tryptophan in the cytosol. Tryptophan synthase (indole) (EC 4.2.1.20), encoded by WP_037440534.1 and WP_037440537.1.
- 2-Oxoglutarate + L-Phenylalanine <-> L-Glutamate + Phenylpyruvate in the cytosol. Phenylalanine transaminase (EC 2.6.1.9), encoded by WP_037439561.1 or WP_037442870.1 or WP_037445090.1 or WP_052074797.1.
- 2-Oxoglutarate + L-Tyrosine <-> 3-(4-Hydroxyphenyl)pyruvate + L-Glutamate in the cytosol. Tyrosine transaminase (EC 2.6.1.1, 2.6.1.5, 2.6.1.57), encoded by WP_037439561.1 or WP_037442870.1 or WP_037445090.1.
- Chorismate -> Prephenate in the cytosol. Chorismate mutase (EC 5.4.99.5), encoded by WP_037441217.1 or WP_037441227.1.
- NAD+ + Prephenate -> 3-(4-Hydroxyphenyl)pyruvate + CO2 + NADH in the cytosol. Prephenate dehydrogenase (EC 1.3.1.12), encoded by WP_037441227.1.
- H+ + Prephenate -> CO2 + H2O + Phenylpyruvate in the cytosol. Prephenate dehydratase (EC 4.2.1.91), encoded by WP_037441217.1.
- H+ + Indolepyruvate <-> CO2 + Indole 3 acetaldehyde in the cytosol. Indole 3 pyruvate decarboxylase (EC 4.1.1.74), no gene assigned.

Subsystem: Tyrosine, Tryptophan, and Phenylalanine Metabolism